Organism: Sideroxydans lithotrophicus ES-1, genome GCF_000025705.1 (Betaproteobacteria); 8 of 9 orthologous groups of one pathway present.

- SecA, Preprotein translocase subunit SecA (COG0653): SLIT_RS13525 (WP_013030831.1, 904 aa)
- SecB, Preprotein translocase subunit SecB (COG1952): SLIT_RS13050 (WP_013030735.1, 155 aa)
- SecE, Preprotein translocase subunit SecE (COG0690): SLIT_RS03775 (WP_263053162.1, 127 aa)
- SecG, Protein translocase subunit SecG (COG1314): SLIT_RS05340 (WP_013029205.1, 115 aa)
- SecY, Preprotein translocase subunit SecY (COG0201): SLIT_RS03940 (WP_013028924.1, 435 aa)
- Srp, Signal recognition particle GTPase Srp/Ffh (COG0541): SLIT_RS13690 (WP_013030864.1, 450 aa)
- FtsY, Signal recognition particle GTPase FtsY (COG0552): SLIT_RS11845 (WP_013030494.1, 315 aa)
- YidC, Membrane protein insertase Oxa1/YidC/SpoIIIJ (COG0706): SLIT_RS14935 (WP_013031115.1, 545 aa)
Not found in this genome: Oxa1 (COG1422)

Pathway or system: Sec pathway.
